5-phospho-alpha-D-ribose 1-diphosphate biosynthesis in Syntrophus gentianae

Class: Metabolic intermediate biosynthesis. Proteins placed by automatic annotation (unreviewed entries).

Sub-pathway: 5-phospho-alpha-D-ribose 1-diphosphate from D-ribose 5-phosphate (route I)
Step 1 of 1: ribose-phosphate diphosphokinase (EC 2.7.6.1). Genes: prs (SAMN04489760_11667, A0A1H7YIS0)
  D-ribose 5-phosphate + ATP = 5-phospho-alpha-D-ribose 1-diphosphate + AMP + H(+) [RHEA:15609]
